Homologous recombination - Natronomonas halophila
KEGG pathway nho03440
Organism: Natronomonas halophila (Prokaryotes > Archaea > Methanobacteriota > Natronomonas)
Projected from a reference pathway through KEGG orthologs, so not all of it need apply to this organism.
Only part of this genome's gene assignments is listed here.
Class: Genetic Information Processing > Replication and repair

Homologous recombination (HR) is essential for the accurate repair of DNA double-strand breaks (DSBs), potentially lethal lesions. HR takes place in the late S-G2 phase of the cell cycle and involves the generation of a single-stranded region of DNA, followed by strand invasion, formation of a Holliday junction, DNA synthesis using the intact strand as a template, branch migration and resolution. It is investigated that RecA/Rad51 family proteins play a central role. The breast cancer susceptibility protein Brca2 and the RecQ helicase BLM (Bloom syndrome mutated) are tumor suppressors that maintain genome integrity, at least in part, through HR.

[Genes]
- HWV23_13255: DNA double-strand break repair ATPase Rad50 [K03546]
- HWV23_10615: metallophosphoesterase family protein [K03547]
- HWV23_07310: single-stranded DNA binding protein [K07466]
